Path2Models BMID000000140940: genome-scale metabolic model of Carsonella ruddii (strain PV)
Generated automatically from KEGG and MetaCyc with the SuBliMinaL Toolbox for the Path2Models project (PMID 24180668). The file also holds 331 placeholder transport steps without genes, one for each metabolite, which are not listed.

The model has 210 reactions, 611 metabolites and 137 genes. Metabolites by compartment: intracellular 293, extracellular 285, biomass 33.
The model assigns no subsystems; reactions are grouped by the KEGG pathway of their KEGG reaction, so a group may be only a fragment of its pathway. Arrows are two-way because the pipeline did not curate directions.

Subsystems (reactions, genes):
- Reactions with no subsystem: 60, 36
- Valine, leucine and isoleucine biosynthesis: 24, 14
- Aminoacyl-tRNA biosynthesis: 23, 32
- Arginine and proline metabolism: 16, 8
- One carbon pool by folate: 15, 6
- Lysine biosynthesis: 13, 16
- Purine metabolism: 11, 8
- Glycine, serine and threonine metabolism: 11, 13
- Cysteine and methionine metabolism: 10, 8
- Alanine, aspartate and glutamate metabolism: 9, 8
- Citrate cycle (TCA cycle): 9, 3
- Carbon fixation pathways in prokaryotes: 9, 5
- Glyoxylate and dicarboxylate metabolism: 8, 3
- Phenylalanine, tyrosine and tryptophan biosynthesis: 7, 10
- Pentose phosphate pathway: 6, 8
- Pyrimidine metabolism: 6, 8
- Valine, leucine and isoleucine degradation: 6, 2
- Carbon fixation in photosynthetic organisms: 5, 4
- C5-Branched dibasic acid metabolism: 5, 7
- Pyruvate metabolism: 5, 4
- Methane metabolism: 4, 2
- Pantothenate and CoA biosynthesis: 4, 8
- Selenocompound metabolism: 4, 5
- Glucosinolate biosynthesis: 3, 2
- Propanoate metabolism: 2, 2
- Folate biosynthesis: 2, 0
- Pentose and glucuronate interconversions: 1, 2
- Glutathione metabolism: 1, 2
- Cyanoamino acid metabolism: 1, 2
- Butanoate metabolism: 1, 2
- Glycolysis / Gluconeogenesis: 1, 1
- Porphyrin and chlorophyll metabolism: 1, 2
- Biosynthesis of ansamycins: 1, 1
- Nitrogen metabolism: 1, 1
- D-Glutamine and D-glutamate metabolism: 1, 1

Biomass reaction BIOMASS_REACTION: glycine + L-tyrosine zwitterion + L-aspartate(1-) + L-lysinium(1+) + L-threonine zwitterion + L-isoleucine zwitterion + L-leucine zwitterion + L-valine zwitterion + L-argininium(1+) + L-asparagine zwitterion + glutamate(1-) + L-glutamine zwitterion + L-proline + L-histidine zwitterion + L-alanine zwitterion + L-serine + L-cysteine zwitterion + L-methionine zwitterion + L-phenylalanine + L-tryptophan zwitterion + AMP + GMP(3-) + CMP + UMP(2-) + dAMP + dGMP(2-) + dCMP(2-) + dTMP + glycogen + ATP => ADP + phosphate + biomass